Oxidative phosphorylation - Microbacterium sp. No. 7
KEGG pathway mio00190
Organism: Microbacterium sp. No. 7 (Prokaryotes > Bacteria > Actinomycetota > Microbacterium)
The steps and any description are KEGG's general ones. This genome's genes are matched to them by orthology.
Class: Metabolism > Energy metabolism

Reactions
* Succinate + Quinone => Fumarate + Hydroquinone. Quinone + Succinate <=> Hydroquinone + Fumarate (R02164, EC 1.3.5.1). Catalysed by succinate dehydrogenase flavoprotein subunit: AOA12_05200, AOA12_07710; succinate dehydrogenase iron-sulfur subunit: AOA12_05195; succinate dehydrogenase cytochrome b subunit: AOA12_05210; succinate dehydrogenase membrane anchor subunit: AOA12_05205.

Other genes on the map
* AOA12_07955: NADH dehydrogenase [K03885; EC 1.6.5.9]
* AOA12_13065: ubiquinol-cytochrome

Modules complete in this genome
* Succinate dehydrogenase, prokaryotes (M00149)
* Cytochrome bc1 complex respiratory unit (M00151)
* Cytochrome c oxidase, prokaryotes (M00155)
* F-type ATPase, prokaryotes and chloroplasts (M00157)
